Phenylalanine, tyrosine and tryptophan biosynthesis in Marinobacter sp. BSs20148
Subsystem of Path2Models BMID000000142229, a genome-scale metabolic model of Marinobacter sp. BSs20148. It holds 26 reactions and 20 genes.
The model assigns no subsystems; reactions are grouped by the KEGG pathway of their KEGG reaction, so a group may be only a fragment of its pathway. Arrows are two-way because the pipeline did not curate directions.

reaction | equation | compartment | EC | gene rule | PMID
L-serine hydro-lyase [adding 1-C-(indol-3-yl)glycerol 3-phosphate; L-tryptophan and glyceraldehyde-3-phosphate-forming] | H2O + D-glyceraldehyde 3-phosphate + L-tryptophan zwitterion <-> L-serine + (1S,2R)-1-C-(indol-3-yl)glycerol 3-phosphate(2-) | intracellular | 4.2.1.20 | MRBBS_2795 or MRBBS_2796 | -
(1S,2R)-1-C-(indol-3-yl)glycerol 3-phosphate D-glyceraldehyde-3-phosphate-lyase | indole + D-glyceraldehyde 3-phosphate <-> (1S,2R)-1-C-(indol-3-yl)glycerol 3-phosphate(2-) | intracellular | 4.1.2.8, 4.2.1.20 | MRBBS_2795 | -
1-(2-Carboxyphenylamino)-1-deoxy-D-ribulose-5-phosphate carboxy-lyase(cyclizing) | H(+) + 1-(2-carboxylatophenylamino)-1-deoxy-D-ribulose 5-phosphate(3-) <-> CO(2) + H2O + (1S,2R)-1-C-(indol-3-yl)glycerol 3-phosphate(2-) | intracellular | 4.1.1.48 | MRBBS_3540 | -
prephenate hydro-lyase (decarboxylating; phenylpyruvate-forming) | H(+) + prephenate <-> CO(2) + H2O + keto-phenylpyruvate | intracellular | 1.3.1.12, 4.2.1.51, 4.2.1.91 | MRBBS_1521 | -
L-arogenate hydro-lyase (decarboxylating; L-phenylalanine-forming) | H(+) + L-arogenate(1-) <-> CO(2) + H2O + L-phenylalanine | intracellular | 4.2.1.51, 4.2.1.91 | MRBBS_1521 | -
L-Phenylalanine:2-oxoglutarate aminotransferase | 2-oxoglutarate + L-phenylalanine <-> keto-phenylpyruvate + L-glutamate | intracellular | 2.6.1.1, 2.6.1.24, 2.6.1.42, 2.6.1.5, 2.6.1.57, 2.6.1.58, 2.6.1.60, 2.6.1.7, 2.6.1.9 | MRBBS_1522 or MRBBS_2682 or MRBBS_1530 | -
L-tyrosine:2-oxoglutarate aminotransferase | 2-oxoglutarate + L-tyrosine zwitterion <-> 3-(4-hydroxyphenyl)pyruvate + L-glutamate | intracellular | 2.6.1.1, 2.6.1.5, 2.6.1.57, 2.6.1.9 | MRBBS_1530 or MRBBS_1522 or MRBBS_2682 | -
L-Tyrosine:oxygen oxidoreductase (deaminating) | H(+) + H2O + dioxygen + L-tyrosine zwitterion <-> H(+) + NH4(+) + 3-(4-hydroxyphenyl)pyruvate + hydrogen peroxide | intracellular | 1.4.3.2 | MRBBS_1522 or MRBBS_1530 or MRBBS_2682 | -
L-tyrosine:pyruvate aminotransferase | pyruvate + L-tyrosine zwitterion <-> 3-(4-hydroxyphenyl)pyruvate + L-alanine zwitterion | intracellular | 2.6.1.58 | MRBBS_1522 or MRBBS_1530 or MRBBS_2682 | -
L-phenylalanine:pyruvate aminotransferase | pyruvate + L-phenylalanine <-> keto-phenylpyruvate + L-alanine zwitterion | intracellular | 2.6.1.58 | MRBBS_1522 or MRBBS_1530 or MRBBS_2682 | -
L-phenylalanine:NAD+ oxidoreductase (deaminating) | H2O + NAD(+) + L-phenylalanine <-> H(+) + NADH(2-) + NH4(+) + keto-phenylpyruvate | intracellular | 1.4.1.20, 1.4.1.9 | MRBBS_1522 or MRBBS_1530 or MRBBS_2682 | -
shikimate:NAD+ 3-oxidoreductase | H(+) + NADH(2-) + 3-Dehydroshikimate <-> shikimate + NAD(+) | intracellular | 1.1.1.-, 1.1.1.25, 1.1.1.282 | MRBBS_0044 | -
ATP:shikimate 3-phosphotransferase | H(+) + 3-phosphoshikimate + ADP <-> ATP + shikimate | intracellular | 2.7.1.71 | MRBBS_0697 or MRBBS_3269 | -
Shikimate:NADP+ 3-oxidoreductase | H(+) + NADPH + 3-Dehydroshikimate <-> NADP(+) + shikimate | intracellular | 1.1.1.25, 1.1.1.282 | MRBBS_0044 | -
Shikimate:pyrroloquinoline-quinone 3-oxidoreductase | 3-Dehydroshikimate + pyrroloquinoline quinol(3-) <-> pyrroloquinoline quinone + shikimate | intracellular | 1.1.5.8, 1.1.99.25 | MRBBS_0044 | -
chorismate pyruvate-lyase (amino-accepting; anthranilate-forming) | H(+) + anthranilate + H2O + pyruvate <-> NH4(+) + chorismate(2-) | intracellular | 4.1.3.27 | MRBBS_3537 or MRBBS_3538 | -
5-O-(1-Carboxyvinyl)-3-phosphoshikimate phosphate-lyase (chorismate-forming) | chorismate(2-) + phosphate <-> 5-O-(1-carboxylatovinyl)-3-phosphonatoshikimate | intracellular | 4.2.3.5 | MRBBS_2136 | -
Chorismate pyruvate-lyase (amino-accepting) | H(+) + anthranilate + pyruvate + L-glutamate <-> chorismate(2-) + L-glutamine zwitterion | intracellular | 4.1.3.27 | MRBBS_3537 or MRBBS_3538 | -
Chorismate pyruvatemutase | chorismate(2-) <-> prephenate | intracellular | 5.4.99.5 | MRBBS_1521 | -
L-Phenylalanine:oxygen oxidoreductase (deaminating) | H2O + dioxygen + L-phenylalanine <-> NH4(+) + keto-phenylpyruvate + hydrogen peroxide | intracellular | 1.4.3.2 | MRBBS_1522 or MRBBS_1530 or MRBBS_2682 | -
L-serine hydro-lyase (adding indole; L-tryptophan-forming) | H2O + L-tryptophan zwitterion <-> indole + L-serine | intracellular | 4.2.1.122, 4.2.1.20 | MRBBS_2796 or MRBBS_2795 | -
Phosphoenolpyruvate:D-erythrose-4-phosphate C-(1-carboxyvinyl)transferase (phosphate hydrolysing, 2-carboxy-2-oxoethyl-forming) | H2O + D-erythrose 4-phosphate(2-) + phosphoenolpyruvate <-> 7-phospho-2-dehydro-3-deoxy-D-arabino-heptonate + phosphate | intracellular | 2.5.1.54, 4.1.2.15 | MRBBS_1071 or MRBBS_2116 or MRBBS_3516 | -
2-Dehydro-3-deoxy-D-arabino-heptonate 7-phosphate phosphate-lyase (cyclyzing) | (-)-3-dehydroquinate + phosphate <-> 7-phospho-2-dehydro-3-deoxy-D-arabino-heptonate | intracellular | 4.2.3.4, 4.6.1.3 | MRBBS_0698 | -
N-(5-Phospho-D-ribosyl)anthranilate:pyrophosphate phosphoribosyl-transferase | anthranilate + 5-phosphoribosyl diphosphate <-> diphosphate(3-) + N-(5-phosphonato-beta-D-ribosyl)anthranilate | intracellular | 2.4.2.18 | MRBBS_3539 | -
N-(5-Phospho-beta-D-ribosyl)anthranilate ketol-isomerase | N-(5-phosphonato-beta-D-ribosyl)anthranilate <-> 1-(2-carboxylatophenylamino)-1-deoxy-D-ribulose 5-phosphate(3-) | intracellular | 5.3.1.24 | MRBBS_2127 | -
3-Dehydroquinate hydro-lyase | H2O + 3-Dehydroshikimate <-> (-)-3-dehydroquinate | intracellular | 4.2.1.10 | MRBBS_3485 | -